MapMan bin: Protein homeostasis > ubiquitin-proteasome system > ubiquitin-fold protein conjugation > Cullin-based ubiquitylation complexes > CUL3-BTB E3 ubiquitin ligase complexes > BTB/POZ substrate adaptor activities > substate adaptor (LRB)
Species: Gossypium hirsutum
Database: MapMan bin assignment (PLAZA 5.0)
Identifier: 19.2.2.8.2.2.2
Parent bin: Protein homeostasis > ubiquitin-proteasome system > ubiquitin-fold protein conjugation > Cullin-based ubiquitylation complexes > CUL3-BTB E3 ubiquitin ligase complexes > BTB/POZ substrate adaptor activities

Genes assigned to this bin (11):
Gohir.A08G033500, Gohir.A08G033600, Gohir.A11G023600, Gohir.A11G093600, Gohir.A12G110300, Gohir.A12G231800, Gohir.D08G044200, Gohir.D11G023300, Gohir.D11G098600, Gohir.D12G113300, Gohir.D12G235425
